Pavir.9NG141800 targets (part 1 of 12)
Panicum virgatum, PlantRegMap

Genes with the motif in their promoter (17951):
Pavir.6NG242200, Pavir.6NG144800, Pavir.1NG010600, Pavir.3KG304500, Pavir.7NG361400, Pavir.1NG544900, Pavir.8NG002400, Pavir.8KG234800, Pavir.2KG490000, Pavir.7NG259400, Pavir.9NG606100, Pavir.5NG642800, Pavir.7NG257000, Pavir.2KG006600, Pavir.3KG081800, Pavir.9NG115600, Pavir.8KG154800, Pavir.J388100, Pavir.5NG109800, Pavir.9KG533400, Pavir.9NG507600, Pavir.8NG114300, Pavir.2KG515600, Pavir.6NG361800, Pavir.8KG015300,
Pavir.5NG297300, Pavir.J766500, Pavir.7NG306700, Pavir.9KG505800, Pavir.2NG261800, Pavir.3KG408500, Pavir.9NG217600, Pavir.9NG111900, Pavir.9KG560800, Pavir.1NG312500, Pavir.6KG054700, Pavir.7NG103600, Pavir.6KG266600, Pavir.9NG336900, Pavir.1NG282800, Pavir.2NG381100, Pavir.1NG068600, Pavir.8NG283600, Pavir.7NG414300, Pavir.1KG075300, Pavir.4KG331400, Pavir.J280600, Pavir.1KG320000, Pavir.9NG389100, Pavir.J765300,
Pavir.1KG020600, Pavir.1NG024900, Pavir.3NG106200, Pavir.5KG173800, Pavir.4NG069500, Pavir.1KG426800, Pavir.9KG619800, Pavir.6NG118300, Pavir.2NG308800, Pavir.8NG108600, Pavir.8NG007900, Pavir.9KG555200, Pavir.1KG443300, Pavir.5KG549000, Pavir.2NG184500, Pavir.1NG380400, Pavir.1KG281000, Pavir.8KG266500, Pavir.J668100, Pavir.2NG411300, Pavir.7KG183300, Pavir.J452700, Pavir.2KG250400, Pavir.6NG143200, Pavir.3KG093500,
Pavir.J729800, Pavir.5KG289200, Pavir.2KG090800, Pavir.2NG255700, Pavir.2KG355000, Pavir.8NG243200, Pavir.5NG341800, Pavir.5KG648600, Pavir.7NG289400, Pavir.3KG183900, Pavir.7NG050500, Pavir.1NG384900, Pavir.5NG356300, Pavir.9KG380600, Pavir.2NG081400, Pavir.6NG289500, Pavir.9KG380800, Pavir.1KG289900, Pavir.2KG399200, Pavir.2KG310400, Pavir.2NG524600, Pavir.8NG249600, Pavir.6NG268500, Pavir.1NG018500, Pavir.9NG775500,
Pavir.3KG069400, Pavir.J038900, Pavir.1NG076100, Pavir.8KG235000, Pavir.3KG167900, Pavir.1NG345100, Pavir.6KG401100, Pavir.J535800, Pavir.J054900, Pavir.2NG229600, Pavir.7KG072100, Pavir.4NG344500, Pavir.2KG401300, Pavir.J132400, Pavir.3NG153100, Pavir.1NG422700, Pavir.8NG152800, Pavir.5NG628400, Pavir.5KG043700, Pavir.6KG173400, Pavir.1KG539600, Pavir.6KG192100, Pavir.5NG029500, Pavir.7KG282500, Pavir.9KG521300,
Pavir.2NG197800, Pavir.1NG382400, Pavir.9NG336000, Pavir.7NG294700, Pavir.9NG078500, Pavir.7KG246500, Pavir.2KG215600, Pavir.9NG764200, Pavir.1NG028700, Pavir.9KG622600, Pavir.5KG679800, Pavir.8NG299100, Pavir.7KG395600, Pavir.8NG049600, Pavir.9KG102200, Pavir.6NG249100, Pavir.4NG260200, Pavir.5NG432500, Pavir.2NG243900, Pavir.2NG181700, Pavir.5KG620200, Pavir.2NG477900, Pavir.2KG214000, Pavir.5KG530300, Pavir.6NG178300,
Pavir.5KG030300, Pavir.6KG298400, Pavir.5NG147200, Pavir.3NG103300, Pavir.6NG151200, Pavir.4NG160400, Pavir.9NG449900, Pavir.2KG124900, Pavir.9NG446800, Pavir.7KG165200, Pavir.8NG280700, Pavir.5KG305900, Pavir.1NG247800, Pavir.9NG154600, Pavir.J205500, Pavir.9NG183600, Pavir.5KG163100, Pavir.9NG825200, Pavir.4KG030800, Pavir.9NG620300, Pavir.5KG067400, Pavir.5KG499100, Pavir.7KG338800, Pavir.3KG005200, Pavir.4NG071500,
Pavir.9NG582800, Pavir.4NG131900, Pavir.7KG099900, Pavir.9KG475700, Pavir.1NG181700, Pavir.3NG295300, Pavir.4NG245100, Pavir.2KG526500, Pavir.6KG108900, Pavir.5KG076300, Pavir.3NG057700, Pavir.1NG242700, Pavir.9NG249000, Pavir.J121800, Pavir.5NG618600, Pavir.7NG442800, Pavir.1NG374000, Pavir.9NG429100, Pavir.8NG012100, Pavir.3KG018800, Pavir.J687300, Pavir.1NG559900, Pavir.J076400, Pavir.6KG092600, Pavir.9NG696800,
Pavir.3KG171200, Pavir.3KG418000, Pavir.1NG364500, Pavir.5KG338500, Pavir.2KG536000, Pavir.6NG000200, Pavir.9NG682900, Pavir.5KG035000, Pavir.6NG241600, Pavir.3KG181900, Pavir.J462400, Pavir.1NG432900, Pavir.9NG083600, Pavir.9KG126200, Pavir.3NG214900, Pavir.1NG137900, Pavir.9KG428400, Pavir.6KG073900, Pavir.6NG054300, Pavir.6KG413000, Pavir.5KG027400, Pavir.5NG464100, Pavir.1NG520900, Pavir.1NG213700, Pavir.J487200,
Pavir.4KG009800, Pavir.5KG665900, Pavir.5KG535000, Pavir.9KG106600, Pavir.5NG625100, Pavir.8KG357500, Pavir.2KG037800, Pavir.5KG122200, Pavir.1KG464400, Pavir.J498800, Pavir.6NG331900, Pavir.4KG015600, Pavir.2NG568200, Pavir.9NG142600, Pavir.8NG332200, Pavir.4KG317300, Pavir.7NG303800, Pavir.6KG126800, Pavir.9NG644700, Pavir.8KG087800, Pavir.3KG514200, Pavir.7NG313200, Pavir.2KG380500, Pavir.2NG277300, Pavir.8KG292100,
Pavir.3KG147000, Pavir.7NG161100, Pavir.5NG033200, Pavir.6NG362000, Pavir.1KG100300, Pavir.1KG197300, Pavir.9KG296500, Pavir.7KG414200, Pavir.1NG238100, Pavir.7NG283700, Pavir.1KG512000, Pavir.9KG335700, Pavir.7KG151200, Pavir.1KG210900, Pavir.2KG483100, Pavir.2NG549900, Pavir.4KG403600, Pavir.6NG283400, Pavir.3NG241200, Pavir.5NG258100, Pavir.9NG042400, Pavir.3NG250400, Pavir.7NG041300, Pavir.5NG208200, Pavir.6KG056900,
Pavir.9KG234400, Pavir.1KG192500, Pavir.1KG468700, Pavir.2NG008500, Pavir.5NG550800, Pavir.5NG095700, Pavir.9NG241200, Pavir.5KG453300, Pavir.1NG336800, Pavir.3KG262400, Pavir.J022700, Pavir.6KG311600, Pavir.3NG302600, Pavir.7NG357800, Pavir.8KG236500, Pavir.J468800, Pavir.1KG542700, Pavir.7KG302500, Pavir.7NG118900, Pavir.4NG146500, Pavir.3NG246400, Pavir.J771900, Pavir.5NG276700, Pavir.1NG136700, Pavir.J460900,
Pavir.6NG274500, Pavir.9KG274900, Pavir.6NG307200, Pavir.7NG373500, Pavir.5NG145900, Pavir.9KG357600, Pavir.2KG372200, Pavir.2NG451300, Pavir.2KG246100, Pavir.9NG001600, Pavir.3NG306700, Pavir.3KG159500, Pavir.6KG303200, Pavir.3NG136800, Pavir.2NG034600, Pavir.8KG376100, Pavir.9KG397800, Pavir.6NG192900, Pavir.J568200, Pavir.6KG331500, Pavir.6NG251000, Pavir.J151700, Pavir.9KG474700, Pavir.1NG254900, Pavir.1NG193700,
Pavir.2NG587400, Pavir.2NG425000, Pavir.4KG042100, Pavir.7KG051200, Pavir.9NG031200, Pavir.4NG122700, Pavir.2KG082300, Pavir.6KG278600, Pavir.4KG186300, Pavir.9NG502500, Pavir.4NG058200, Pavir.8NG134100, Pavir.3KG377800, Pavir.4NG344400, Pavir.8KG050300, Pavir.7NG314900, Pavir.5NG152200, Pavir.8NG110600, Pavir.2KG173300, Pavir.5NG521800, Pavir.3NG192100, Pavir.6KG078400, Pavir.3KG480200, Pavir.2NG615300, Pavir.4NG154300,
Pavir.1NG052100, Pavir.9KG053800, Pavir.3KG448700, Pavir.5NG404600, Pavir.J614800, Pavir.3KG267800, Pavir.5NG645900, Pavir.9NG180500, Pavir.1KG521100, Pavir.1NG213600, Pavir.9NG151400, Pavir.4KG038100, Pavir.6KG099600, Pavir.1NG270600, Pavir.4NG160200, Pavir.9NG786800, Pavir.9KG516900, Pavir.5NG641300, Pavir.5NG195300, Pavir.2NG041300, Pavir.6KG304400, Pavir.9KG507800, Pavir.1NG004500, Pavir.5KG745300, Pavir.9NG603900,
Pavir.J130900, Pavir.4NG048400, Pavir.2KG047100, Pavir.5KG530600, Pavir.2NG267900, Pavir.5KG710900, Pavir.8NG298900, Pavir.6NG289400, Pavir.1NG403000, Pavir.2KG105400, Pavir.5NG510000, Pavir.5KG417200, Pavir.7NG177400, Pavir.1NG016000, Pavir.4KG266800, Pavir.2KG274400, Pavir.9KG592100, Pavir.J042600, Pavir.1KG167300, Pavir.2NG424500, Pavir.J347000, Pavir.1KG369500, Pavir.5NG280400, Pavir.3KG197200, Pavir.6KG343200,
Pavir.5KG356400, Pavir.3KG401800, Pavir.2NG333800, Pavir.5KG773600, Pavir.4NG176000, Pavir.9NG030800, Pavir.6KG146900, Pavir.9NG805600, Pavir.3NG242900, Pavir.2NG148100, Pavir.2KG571200, Pavir.3KG029600, Pavir.9NG028400, Pavir.J042700, Pavir.3KG319600, Pavir.1KG284200, Pavir.6KG337800, Pavir.6NG271900, Pavir.7KG251200, Pavir.5NG349200, Pavir.J293700, Pavir.J384000, Pavir.1NG112900, Pavir.3NG031000, Pavir.9NG518100,
Pavir.7KG404800, Pavir.4KG348100, Pavir.J278200, Pavir.8KG134300, Pavir.6NG298500, Pavir.6KG294600, Pavir.5NG052100, Pavir.5KG355100, Pavir.J194900, Pavir.9NG124900, Pavir.J441100, Pavir.7NG324300, Pavir.5NG207400, Pavir.9KG090600, Pavir.9NG767800, Pavir.5KG755100, Pavir.4NG175500, Pavir.5NG069600, Pavir.1KG005300, Pavir.4KG300000, Pavir.5NG068000, Pavir.6KG316200, Pavir.1KG517700, Pavir.1KG341900, Pavir.2KG565700,
Pavir.3KG527800, Pavir.3NG102600, Pavir.J017100, Pavir.1NG550900, Pavir.J044300, Pavir.5KG501300, Pavir.9NG631300, Pavir.3KG088200, Pavir.6NG158600, Pavir.8KG093500, Pavir.2KG572300, Pavir.9KG139900, Pavir.1KG059000, Pavir.4KG178800, Pavir.J676800, Pavir.5KG072000, Pavir.9KG392400, Pavir.7NG079800, Pavir.3KG137500, Pavir.9KG368400, Pavir.J582300, Pavir.5KG480700, Pavir.1NG354500, Pavir.8KG322400, Pavir.1KG432400,
Pavir.8KG306100, Pavir.6NG219200, Pavir.2NG509400, Pavir.9KG626800, Pavir.3NG036900, Pavir.3NG152200, Pavir.1KG419200, Pavir.4NG336600, Pavir.1KG367900, Pavir.7KG027000, Pavir.1NG408400, Pavir.6KG007300, Pavir.7KG202900, Pavir.3NG240300, Pavir.J282200, Pavir.4NG109200, Pavir.5NG004700, Pavir.9KG648900, Pavir.8KG076600, Pavir.5NG495000, Pavir.2NG379300, Pavir.3NG027800, Pavir.9KG499500, Pavir.2KG165000, Pavir.4KG109400,
Pavir.9NG556900, Pavir.1NG216400, Pavir.8KG328100, Pavir.8KG138800, Pavir.9KG411200, Pavir.2NG592500, Pavir.2KG445100, Pavir.9NG227600, Pavir.4NG334500, Pavir.5NG621500, Pavir.1KG079300, Pavir.7NG420900, Pavir.5KG255100, Pavir.7NG314500, Pavir.J743800, Pavir.4NG006100, Pavir.8NG338800, Pavir.5NG333500, Pavir.2NG136800, Pavir.2KG590900, Pavir.1NG056300, Pavir.5KG375700, Pavir.9NG547600, Pavir.5NG024800, Pavir.5KG740600,
Pavir.5KG566500, Pavir.3NG039700, Pavir.2NG012400, Pavir.2KG013400, Pavir.5KG263400, Pavir.7NG135200, Pavir.4NG328500, Pavir.3KG154200, Pavir.3KG077800, Pavir.5KG461500, Pavir.5NG162700, Pavir.1KG013800, Pavir.5NG155500, Pavir.9KG131000, Pavir.J109500, Pavir.7KG197300, Pavir.5NG111900, Pavir.5NG181600, Pavir.J291800, Pavir.5KG751600, Pavir.9KG587800, Pavir.9KG047300, Pavir.5KG603300, Pavir.6NG223100, Pavir.6KG042100,
Pavir.8KG010600, Pavir.7KG024400, Pavir.7KG069000, Pavir.3KG273400, Pavir.8KG092000, Pavir.3NG307900, Pavir.9KG487100, Pavir.5KG269600, Pavir.J718300, Pavir.1KG192200, Pavir.7NG428300, Pavir.1NG026700, Pavir.5KG500800, Pavir.7NG224500, Pavir.2NG555400, Pavir.7NG131500, Pavir.9KG148100, Pavir.1KG225400, Pavir.7KG019100, Pavir.5KG223800, Pavir.7KG354300, Pavir.7KG361500, Pavir.J712000, Pavir.J741100, Pavir.5KG743700,
Pavir.3KG416200, Pavir.5KG063200, Pavir.7KG165300, Pavir.5KG777700, Pavir.6KG106300, Pavir.3KG515500, Pavir.5KG740300, Pavir.9KG267800, Pavir.5KG153700, Pavir.5NG321300, Pavir.5KG090100, Pavir.3NG020200, Pavir.9KG171300, Pavir.3NG290400, Pavir.2NG520700, Pavir.4KG272700, Pavir.3NG062700, Pavir.6KG110400, Pavir.6KG306700, Pavir.J527100, Pavir.5NG277000, Pavir.1NG219600, Pavir.5KG279000, Pavir.2NG415200, Pavir.7NG178900,
Pavir.4NG070100, Pavir.J413200, Pavir.1KG549600, Pavir.6NG030000, Pavir.J599500, Pavir.5KG423200, Pavir.3NG194900, Pavir.9KG261400, Pavir.1KG077800, Pavir.5NG090000, Pavir.3KG361200, Pavir.9NG403700, Pavir.J064700, Pavir.8NG145700, Pavir.8NG043100, Pavir.9KG325700, Pavir.9KG047500, Pavir.1KG530700, Pavir.9KG044100, Pavir.3KG543000, Pavir.1KG362500, Pavir.4NG055100, Pavir.3NG137000, Pavir.2NG589700, Pavir.1NG521800,
Pavir.7KG043600, Pavir.6NG299800, Pavir.3KG074100, Pavir.5KG460500, Pavir.1NG442600, Pavir.2NG107000, Pavir.J342600, Pavir.9KG379200, Pavir.9KG016300, Pavir.8NG095500, Pavir.1KG386200, Pavir.1KG200500, Pavir.5NG032800, Pavir.8KG214900, Pavir.J184000, Pavir.J713400, Pavir.5KG432600, Pavir.2NG040000, Pavir.5KG172300, Pavir.9NG062800, Pavir.9NG146000, Pavir.9KG436200, Pavir.8KG016700, Pavir.5NG307500, Pavir.8NG168100,
Pavir.6NG117400, Pavir.8KG162700, Pavir.1KG363600, Pavir.6NG106600, Pavir.9NG832100, Pavir.7KG258600, Pavir.9NG445900, Pavir.8KG361500, Pavir.4NG296700, Pavir.3NG276400, Pavir.2KG374200, Pavir.1NG438000, Pavir.9KG603000, Pavir.3NG172700, Pavir.1KG247300, Pavir.7KG131800, Pavir.9KG374200, Pavir.1NG080600, Pavir.5NG644500, Pavir.5KG097700, Pavir.6KG210600, Pavir.5KG624300, Pavir.7KG316600, Pavir.6KG209700, Pavir.4KG138400,
Pavir.8KG182500, Pavir.5KG432300, Pavir.6KG356900, Pavir.5KG655000, Pavir.8KG084200, Pavir.1KG358300, Pavir.2KG479400, Pavir.3KG532100, Pavir.9NG103200, Pavir.2KG460100, Pavir.1NG436500, Pavir.1NG264900, Pavir.2NG600400, Pavir.4KG172700, Pavir.7KG231000, Pavir.1KG503300, Pavir.4KG101400, Pavir.7NG386500, Pavir.1KG268100, Pavir.5NG617000, Pavir.5NG383700, Pavir.1NG520500, Pavir.9NG434300, Pavir.3KG534800, Pavir.5KG474800,
Pavir.3KG443900, Pavir.9KG014000, Pavir.7NG055200, Pavir.6NG098700, Pavir.J280200, Pavir.9KG489200, Pavir.5NG180200, Pavir.1NG529100, Pavir.5NG532300, Pavir.9NG436800, Pavir.1KG189400, Pavir.5NG084900, Pavir.1NG543900, Pavir.2KG498800, Pavir.8NG106700, Pavir.2NG434400, Pavir.9KG487900, Pavir.7KG061300, Pavir.3KG498700, Pavir.5KG573000, Pavir.4NG009200, Pavir.3KG112600, Pavir.5NG221900, Pavir.1NG512800, Pavir.2KG336100,
Pavir.2KG300400, Pavir.4NG251000, Pavir.7KG258200, Pavir.7NG426300, Pavir.9NG022800, Pavir.7KG378800, Pavir.5NG074300, Pavir.1NG153100, Pavir.8KG243100, Pavir.8NG276700, Pavir.4NG177300, Pavir.3NG084900, Pavir.5KG600300, Pavir.5NG564600, Pavir.9NG290100, Pavir.2KG036400, Pavir.3KG198200, Pavir.9NG433800, Pavir.8KG320400, Pavir.6KG256100, Pavir.1NG358300, Pavir.5KG120500, Pavir.1NG181500, Pavir.2NG546200, Pavir.9NG810000,
Pavir.5NG039200, Pavir.9NG724300, Pavir.8KG102900, Pavir.7KG235400, Pavir.9NG847400, Pavir.7NG111000, Pavir.9NG333300, Pavir.5KG046000, Pavir.9NG609100, Pavir.9KG599100, Pavir.1NG522100, Pavir.6KG221100, Pavir.2NG073500, Pavir.3KG512500, Pavir.4NG343100, Pavir.6NG003700, Pavir.9KG463500, Pavir.1KG447700, Pavir.1NG405100, Pavir.8KG377400, Pavir.3KG122800, Pavir.6KG127300, Pavir.9NG814000, Pavir.2NG357700, Pavir.2KG542400,
Pavir.2KG557200, Pavir.5KG111400, Pavir.2NG313700, Pavir.2KG384300, Pavir.7NG415000, Pavir.9NG114500, Pavir.5NG146700, Pavir.1KG014000, Pavir.5KG099300, Pavir.6KG379400, Pavir.2NG575600, Pavir.3NG151600, Pavir.J152200, Pavir.4KG246300, Pavir.1NG460200, Pavir.3KG260800, Pavir.4KG401700, Pavir.3NG060800, Pavir.9NG802400, Pavir.1NG043800, Pavir.2KG216300, Pavir.9NG609400, Pavir.7KG116000, Pavir.2KG338000, Pavir.7NG223000,
Pavir.4NG315700, Pavir.3KG391100, Pavir.7NG084300, Pavir.2NG415100, Pavir.9NG302100, Pavir.1KG133200, Pavir.5NG077100, Pavir.1KG065600, Pavir.2NG149600, Pavir.9NG057200, Pavir.J384400, Pavir.2NG028300, Pavir.1NG138700, Pavir.8NG242900, Pavir.5KG036100, Pavir.J727000, Pavir.9KG535000, Pavir.9KG215100, Pavir.5KG735300, Pavir.1KG156900, Pavir.6KG258800, Pavir.5NG619700, Pavir.9KG213700, Pavir.9NG023800, Pavir.J626700,
Pavir.1KG326900, Pavir.4KG253700, Pavir.3KG349200, Pavir.4NG341400, Pavir.1NG389600, Pavir.9NG478200, Pavir.8NG330200, Pavir.7NG414700, Pavir.9KG517000, Pavir.8KG299600, Pavir.2KG148400, Pavir.2NG199800, Pavir.3KG492300, Pavir.3KG199100, Pavir.3KG083900, Pavir.5KG624500, Pavir.2NG269800, Pavir.6NG329900, Pavir.9NG051200, Pavir.5KG731200, Pavir.8KG100500, Pavir.5KG416300, Pavir.9NG365300, Pavir.1NG007300, Pavir.7KG354000,
Pavir.5NG439000, Pavir.1NG111200, Pavir.7KG053800, Pavir.8NG045600, Pavir.5KG529400, Pavir.6KG090100, Pavir.1NG103700, Pavir.5KG527100, Pavir.4KG356000, Pavir.6KG105100, Pavir.9KG460800, Pavir.9KG069600, Pavir.7NG024800, Pavir.9KG268300, Pavir.9KG155400, Pavir.7NG313600, Pavir.4KG186500, Pavir.4NG296600, Pavir.5NG247900, Pavir.1KG534500, Pavir.1NG207100, Pavir.7KG404700, Pavir.8KG064800, Pavir.3NG269400, Pavir.3KG514300,
Pavir.4NG190900, Pavir.2KG506400, Pavir.9KG110300, Pavir.7NG254800, Pavir.8KG289600, Pavir.3KG394400, Pavir.3KG058100, Pavir.8KG035400, Pavir.2KG170900, Pavir.9NG544900, Pavir.4NG112600, Pavir.J358700, Pavir.9NG036700, Pavir.8NG342400, Pavir.1KG130400, Pavir.5KG489500, Pavir.9NG658600, Pavir.7KG010400, Pavir.9NG505600, Pavir.2KG279600, Pavir.9KG027600, Pavir.9NG567600, Pavir.9NG238900, Pavir.7NG326900, Pavir.8NG228200,
Pavir.3KG164800, Pavir.9NG472200, Pavir.J251200, Pavir.4KG021800, Pavir.9NG510100, Pavir.5NG238900, Pavir.1KG170800, Pavir.9KG200600, Pavir.7NG040900, Pavir.1KG458100, Pavir.8KG049000, Pavir.7NG195900, Pavir.2KG140500, Pavir.2NG120900, Pavir.7KG317600, Pavir.8NG235800, Pavir.7KG142600, Pavir.1KG331100, Pavir.1NG353400, Pavir.9NG198300, Pavir.5NG129200, Pavir.4NG102400, Pavir.8KG364200, Pavir.3KG474200, Pavir.4KG339600,
Pavir.8KG318600, Pavir.1KG277700, Pavir.3NG018700, Pavir.1KG249300, Pavir.9NG623500, Pavir.2NG578800, Pavir.8NG054900, Pavir.9KG167300, Pavir.4KG298100, Pavir.7NG306600, Pavir.5NG576800, Pavir.7KG253600, Pavir.2NG213500, Pavir.2NG453400, Pavir.2NG375200, Pavir.3KG457100, Pavir.3KG122700, Pavir.6KG193700, Pavir.5KG124000, Pavir.8KG152200, Pavir.2NG408600, Pavir.7NG130300, Pavir.7KG231400, Pavir.9KG438000, Pavir.1NG254800,
Pavir.9KG405900, Pavir.7KG224700, Pavir.1KG239200, Pavir.9NG752700, Pavir.4KG399100, Pavir.J568100, Pavir.3NG087500, Pavir.5NG104600, Pavir.8KG301200, Pavir.4NG014800, Pavir.3KG471500, Pavir.6KG318900, Pavir.3NG292500, Pavir.9NG587400, Pavir.J037500, Pavir.2KG577300, Pavir.2KG300500, Pavir.5NG433300, Pavir.4NG255600, Pavir.6NG353900, Pavir.9KG384800, Pavir.5KG359700, Pavir.6NG136200, Pavir.9NG286000, Pavir.2KG416400,
Pavir.8NG172800, Pavir.2NG514900, Pavir.5KG051500, Pavir.5KG557500, Pavir.1NG546800, Pavir.8KG046100, Pavir.5KG604400, Pavir.4NG135700, Pavir.2KG183400, Pavir.7NG190600, Pavir.3KG340400, Pavir.J073500, Pavir.1KG043700, Pavir.1KG432800, Pavir.1NG060300, Pavir.5NG213900, Pavir.9NG600100, Pavir.2KG540800, Pavir.7KG278900, Pavir.7KG041700, Pavir.1KG413000, Pavir.J341500, Pavir.3KG341800, Pavir.9NG358500, Pavir.1NG552100,
Pavir.8KG186800, Pavir.8NG281500, Pavir.4NG141700, Pavir.9KG334000, Pavir.4NG000800, Pavir.5NG053400, Pavir.8KG009700, Pavir.1NG362100, Pavir.2KG028800, Pavir.1NG186400, Pavir.1NG176100, Pavir.9NG768000, Pavir.3NG284500, Pavir.9NG796000, Pavir.4NG234700, Pavir.3NG250100, Pavir.6NG226000, Pavir.2KG449600, Pavir.1KG516500, Pavir.3KG423000, Pavir.5KG356500, Pavir.9NG105500, Pavir.9NG001100, Pavir.7KG007100, Pavir.7KG361400,
Pavir.4NG264700, Pavir.J120700, Pavir.7NG237700, Pavir.6KG115200, Pavir.4NG104400, Pavir.9KG017200, Pavir.4NG244000, Pavir.9NG629700, Pavir.4KG219100, Pavir.6KG388700, Pavir.J691900, Pavir.8KG138300, Pavir.6KG394900, Pavir.3NG078100, Pavir.2NG241900, Pavir.5NG447400, Pavir.6KG306100, Pavir.2NG337300, Pavir.8KG016600, Pavir.J292500, Pavir.2NG614500, Pavir.2NG037600, Pavir.2KG097400, Pavir.3NG150500, Pavir.2KG260100,
Pavir.8KG202500, Pavir.3KG250100, Pavir.1KG518900, Pavir.4NG214200, Pavir.2KG451700, Pavir.4KG167600, Pavir.4KG127900, Pavir.9NG222000, Pavir.9NG770200, Pavir.9KG586000, Pavir.8NG017500, Pavir.3NG212100, Pavir.J649600, Pavir.J381400, Pavir.4NG160500, Pavir.2KG062100, Pavir.J368300, Pavir.8KG253600, Pavir.8KG186300, Pavir.5KG122000, Pavir.9NG463700, Pavir.2NG631100, Pavir.8KG063800, Pavir.3KG079200, Pavir.2NG458700,
Pavir.6KG398900, Pavir.6KG351500, Pavir.6KG067100, Pavir.9NG336700, Pavir.4KG207300, Pavir.8KG000900, Pavir.6KG297600, Pavir.3KG152900, Pavir.1KG460500, Pavir.8NG121400, Pavir.1NG479200, Pavir.9NG238200, Pavir.1NG345000, Pavir.7NG013300, Pavir.1NG420900, Pavir.9KG074600, Pavir.4NG024900, Pavir.1KG196200, Pavir.9NG013900, Pavir.1NG539700, Pavir.3KG534000, Pavir.9KG508700, Pavir.7NG026300, Pavir.5NG271600, Pavir.3KG274800,
Pavir.9KG166400, Pavir.9NG787300, Pavir.3KG127100, Pavir.9NG852100, Pavir.6KG087400, Pavir.7KG001100, Pavir.1NG551500, Pavir.4NG254700, Pavir.5NG238200, Pavir.9NG763900, Pavir.7KG126500, Pavir.J033500, Pavir.8NG306700, Pavir.9KG273000, Pavir.7NG240600, Pavir.1KG032500, Pavir.1NG009800, Pavir.8KG081500, Pavir.3KG468400, Pavir.8NG241500, Pavir.8KG248400, Pavir.5KG220600, Pavir.5KG350900, Pavir.5NG613400, Pavir.4NG298200,
Pavir.5KG240500, Pavir.9KG061000, Pavir.6NG105100, Pavir.5KG015400, Pavir.8NG195700, Pavir.3KG370800, Pavir.9NG651000, Pavir.8KG015500, Pavir.4KG096500, Pavir.8NG094800, Pavir.7NG273000, Pavir.7NG073900, Pavir.8KG338900, Pavir.3NG020100, Pavir.8NG182000, Pavir.5NG276800, Pavir.4KG239500, Pavir.2NG054500, Pavir.1NG546600, Pavir.5KG668900, Pavir.9KG237600, Pavir.4KG363400, Pavir.9NG764700, Pavir.9KG453000, Pavir.3NG130000,
Pavir.9KG444800, Pavir.7NG421100, Pavir.7NG266400, Pavir.J235800, Pavir.9NG848600, Pavir.3KG242700, Pavir.3KG139400, Pavir.1NG061500, Pavir.8NG346500, Pavir.5KG568900, Pavir.1NG492400, Pavir.1NG508800, Pavir.7KG055800, Pavir.3KG334000, Pavir.4KG248700, Pavir.6NG289600, Pavir.5KG767300, Pavir.3KG130700, Pavir.2KG085800, Pavir.9KG601200, Pavir.9KG345500, Pavir.1NG304600, Pavir.8KG031800, Pavir.J204100, Pavir.9NG148300,
Pavir.7KG153600, Pavir.3NG204000, Pavir.3NG190800, Pavir.5KG289900, Pavir.1KG077200, Pavir.3NG325700, Pavir.3NG219100, Pavir.9KG025600, Pavir.7NG312200, Pavir.2KG074600, Pavir.9NG016700, Pavir.3KG067000, Pavir.1KG184900, Pavir.5NG491300, Pavir.5KG490600, Pavir.5KG678900, Pavir.5KG154000, Pavir.3KG426800, Pavir.9NG717000, Pavir.2NG260200, Pavir.1NG012100, Pavir.2NG639500, Pavir.2KG413400, Pavir.8KG393500, Pavir.1KG361500,
Pavir.1NG549800, Pavir.3KG166500, Pavir.9NG431200, Pavir.1NG002000, Pavir.3KG139300, Pavir.9KG168800, Pavir.7KG294100, Pavir.8KG161600, Pavir.8KG059600, Pavir.4KG178100, Pavir.5KG337800, Pavir.2KG266600, Pavir.6KG036700, Pavir.5KG333900, Pavir.2NG043700, Pavir.8NG026300, Pavir.1KG260500, Pavir.5NG265600, Pavir.J520700, Pavir.9KG574700, Pavir.8KG255400, Pavir.2NG384000, Pavir.5KG678400, Pavir.2NG392800, Pavir.5NG256500,
Pavir.6KG230600, Pavir.2KG102200, Pavir.6KG275600, Pavir.8NG291600, Pavir.5NG427300, Pavir.7KG187800, Pavir.5NG179900, Pavir.1NG463100, Pavir.8NG227200, Pavir.1NG133800, Pavir.9NG194000, Pavir.9KG384100, Pavir.6KG099200, Pavir.J509900, Pavir.8NG190100, Pavir.9KG349000, Pavir.1KG402700, Pavir.1KG138700, Pavir.5NG559300, Pavir.8KG200300, Pavir.5KG509100, Pavir.4KG031800, Pavir.1KG180800, Pavir.5NG520600, Pavir.1NG336700,
Pavir.9KG626500, Pavir.3NG125000, Pavir.2NG629100, Pavir.4NG215900, Pavir.9KG416400, Pavir.6NG107000, Pavir.1NG281800, Pavir.J162800, Pavir.3KG316300, Pavir.8KG073100, Pavir.1NG207400, Pavir.2KG268300, Pavir.3NG166800, Pavir.2KG228200, Pavir.3NG012700, Pavir.6KG017000, Pavir.3NG193600, Pavir.8KG005500, Pavir.8KG051000, Pavir.1KG200600, Pavir.9NG695100, Pavir.2KG241900, Pavir.J321900, Pavir.4NG197100, Pavir.3NG259200,
Pavir.2NG008800, Pavir.1KG510300, Pavir.4KG182600, Pavir.5NG514100, Pavir.2NG215600, Pavir.1KG355400, Pavir.1NG539900, Pavir.7KG016800, Pavir.9NG476400, Pavir.7NG253800, Pavir.1KG018300, Pavir.1KG237500, Pavir.9KG092700, Pavir.4NG238100, Pavir.J599000, Pavir.5KG779900, Pavir.1KG397300, Pavir.J378300, Pavir.9KG348100, Pavir.1KG378000, Pavir.7NG440600, Pavir.9KG450200, Pavir.3NG254100, Pavir.8NG001500, Pavir.2NG029500,
Pavir.1KG226700, Pavir.5KG628700, Pavir.9KG612600, Pavir.6KG361400, Pavir.1NG118700, Pavir.8KG162500, Pavir.3KG279600, Pavir.4NG306700, Pavir.9KG518900, Pavir.6KG055900, Pavir.1KG060700, Pavir.7KG030100, Pavir.6KG306800, Pavir.1KG218200, Pavir.5NG341600, Pavir.9NG287300, Pavir.1NG413800, Pavir.3NG248900, Pavir.3KG409300, Pavir.9NG684100, Pavir.9NG294400, Pavir.9NG544000, Pavir.8NG029900, Pavir.9NG213900, Pavir.2NG380700,
Pavir.8KG178600, Pavir.9KG345700, Pavir.J065300, Pavir.2NG064200, Pavir.8NG132400, Pavir.1NG478800, Pavir.3NG310900, Pavir.5NG002900, Pavir.J382400, Pavir.5KG076500, Pavir.9NG517500, Pavir.6NG143800, Pavir.8NG298500, Pavir.2NG537600, Pavir.1NG150500, Pavir.5KG677300, Pavir.2KG151400, Pavir.2NG279300, Pavir.2NG247800, Pavir.4KG056100, Pavir.9NG017500, Pavir.J331300, Pavir.2KG523300, Pavir.3NG249100, Pavir.2KG494700,
Pavir.2NG160900, Pavir.5KG135400, Pavir.3KG105600, Pavir.5KG716300, Pavir.1NG063400, Pavir.J594500, Pavir.5KG088000, Pavir.1NG212900, Pavir.9KG294400, Pavir.J099200, Pavir.1KG107700, Pavir.7KG362400, Pavir.9NG099400, Pavir.2KG080500, Pavir.3NG109300, Pavir.2KG513800, Pavir.1KG536700, Pavir.6NG279000, Pavir.1KG117800, Pavir.6KG080100, Pavir.1NG401700, Pavir.9NG765200, Pavir.9KG287300, Pavir.8KG246200, Pavir.2KG249300,
Pavir.3KG330100, Pavir.5KG321200, Pavir.3KG462400, Pavir.9KG466900, Pavir.7KG235900, Pavir.7NG068500, Pavir.6KG197300, Pavir.5NG021400, Pavir.2NG609400, Pavir.9KG186700, Pavir.1NG248500, Pavir.1NG301100, Pavir.6KG238500, Pavir.4NG174500, Pavir.J440700, Pavir.2KG176800, Pavir.7NG114500, Pavir.5KG545400, Pavir.2KG393500, Pavir.2KG593400, Pavir.3KG293200, Pavir.9NG286600, Pavir.6KG291200, Pavir.2KG526600, Pavir.4NG307200,
Pavir.6NG107200, Pavir.6NG365100, Pavir.6KG103900, Pavir.8KG091000, Pavir.5KG529500, Pavir.2KG103300, Pavir.5KG700800, Pavir.4KG222000, Pavir.1KG543200, Pavir.6KG054400, Pavir.9NG487500, Pavir.7NG403100, Pavir.5NG129500, Pavir.3KG412100, Pavir.1NG192500, Pavir.6KG416000, Pavir.7NG135700, Pavir.9NG841900, Pavir.2NG545800, Pavir.3KG080600, Pavir.9KG059200, Pavir.7NG400400, Pavir.1KG441900, Pavir.2KG565400, Pavir.9NG204100,
Pavir.8NG055600, Pavir.3KG414200, Pavir.6KG363700, Pavir.7KG029400, Pavir.9NG789300, Pavir.2KG043500, Pavir.5KG079000, Pavir.9NG187300, Pavir.6KG108200, Pavir.9KG172800, Pavir.5NG233300, Pavir.9KG508100, Pavir.J582100, Pavir.8KG282900, Pavir.5KG525600, Pavir.5NG160500, Pavir.6KG308500, Pavir.7NG244000, Pavir.3KG220700, Pavir.5NG063200, Pavir.8NG026600, Pavir.4KG410100, Pavir.9NG651500, Pavir.7KG169400, Pavir.4KG209500,
Pavir.1NG054200, Pavir.9KG152600, Pavir.7KG130800, Pavir.7NG259500, Pavir.1NG301000, Pavir.1KG507800, Pavir.1KG013900, Pavir.2NG614000, Pavir.7NG107800, Pavir.9KG349800, Pavir.9NG546800, Pavir.1KG415400, Pavir.7NG192200, Pavir.2NG393100, Pavir.7NG200000, Pavir.8KG391400, Pavir.1NG118100, Pavir.4KG144800, Pavir.9KG104300, Pavir.1KG120000, Pavir.3KG127600, Pavir.9NG641900, Pavir.3KG376700, Pavir.1NG303400, Pavir.7KG240500,
Pavir.3KG362200, Pavir.7NG070100, Pavir.2KG319500, Pavir.8KG030400, Pavir.9KG420300, Pavir.2NG109900, Pavir.3KG103600, Pavir.9NG665000, Pavir.6NG189000, Pavir.8KG360600, Pavir.7NG391600, Pavir.4NG156800, Pavir.7KG101100, Pavir.1KG495500, Pavir.5KG390000, Pavir.4KG340400, Pavir.5KG757600, Pavir.6KG399200, Pavir.5NG038800, Pavir.9KG332600, Pavir.3NG247400, Pavir.6KG386000, Pavir.7KG220600, Pavir.6NG071900, Pavir.3KG334400
